93222.14 (emmamglass/ProbioticsAndWomensHealth): Pyrimidine metabolism
Organism: Pandoraea sputorum
53 reactions and 67 genes.
The model file names no subsystems; reactions are grouped by the subsystem or pathway that their identifiers have in BiGG, VMH, KEGG or MetaCyc, so a group may be only a fragment of its pathway.
Gene identifiers with a prefix, such as pspu:NA29_15415, appear to be sequence matches in KEGG and can belong to other species.

1. 5-Methylcytosine aminohydrolase (rxn01025_c), EC 3.5.4.1
   5-Methylcytosine + H2O + H+ <-> Thymine + NH3  (cytosol)
   Genes: pspu:NA29_15415 or pspu:NA29_15440 or pspu:NA29_00115

2. Thymidine:Phosphate Deoxy-Alpha-D-Ribosyltransferase (rxn01146_c), EC 2.4.2.2, 2.4.2.4
   Phosphate + Thymidine <-> deoxyribose-1-phosphate + Thymine  (cytosol)
   Genes: pspu:NA29_16205 or pspu:NA29_24245 or pspu:NA29_11680

3. deoxyuridine:orthophosphate 2-deoxy-D-ribosyltransferase (rxn01799_c), EC 2.4.2.1, 2.4.2.23, 2.4.2.3
   Phosphate + Deoxyuridine <-> Uracil + deoxyribose-1-phosphate  (cytosol)
   Genes: pspu:NA29_16205 or pspu:NA29_11680

4. Uracil,Fmnh2:Oxygen Oxidoreductase (Uracil Hydroxylating, Ring-Opening) (rxn16776_c), EC 1.14.99.46
   O2 + Uracil + FMNH2 -> (2Z)-3-(carbamoylamino)prop-2-eneperoxoic acid + FMN  (cytosol)
   Genes: bug:BC1001_2018 or azo:azo1943

5. (Z)-3-ureidoacrylate-peracid amidohydrolase (rxn16794_c), EC 3.5.1.-, 3.5.1.110
   H2O + (2Z)-3-(carbamoylamino)prop-2-eneperoxoic acid <-> (2Z)-3-aminoprop-2-eneperoxoic acid + H+ + Carbamate  (cytosol)
   Genes: rgi:RGI145_17080 or pspu:NA29_12025 or pri:PRIO_2645

6. Uridine:Phosphate Alpha-D-Ribosyltransferase (rxn01366_c), EC 2.4.2.2, 2.4.2.3
   Phosphate + Uridine <-> Uracil + Ribose 1-phosphate  (cytosol)
   Genes: pspu:NA29_24245

7. UMP diphosphorylase (rxn29942_c), EC 2.4.2.9
   Uracil + PRPP -> PPi + H+ + UMP  (cytosol)
   Genes: pspu:NA29_23510

8. Rxnqt-4150 (rxn31059_c), EC 3.1.3.5
   UMP + H2O -> Uridine + Phosphate  (cytosol)
   Genes: sva:SVA_2528 or hip:CGSHiEE_04680 or pspu:NA29_18615 or pspu:NA29_08600 or bih:BIP78_1623

9. Cytidine Deaminase (rxn33463_c), EC 3.5.4.5
   H2O + H+ + Cytidine <-> NH3 + Uridine  (cytosol)
   Genes: dau:Daud_2046

10. Ump Kinase (rxn32095_c), EC 2.7.4.14, 2.7.4.22, 2.7.4.4
   ATP + H+ + UMP <-> ADP + UDP  (cytosol)
   Genes: pspu:NA29_17395 or pspu:NA29_21935

11. Cytidine:orthophosphate alpha-D-ribosyltransferase (rxn01648_c), EC 2.4.2.2
   Cytosine + Ribose 1-phosphate -> Phosphate + Cytidine  (cytosol)
   Genes: pspu:NA29_24245

12. Cytidine-5'-Monophosphate Phosphohydrolase (rxn32982_c), EC 3.1.3.5, 3.1.3.91
   H2O + CMP -> Cytidine + Phosphate  (cytosol)
   Genes: sva:SVA_2528 or hip:CGSHiEE_04680 or pspu:NA29_18615 or pspu:NA29_08600 or bih:BIP78_1623

13. CARBPSYN-RXN (rxn38060_c), EC 6.3.5.5
   H2CO3 + H2O + 2 ATP + L-Glutamine -> 2 ADP + Phosphate + L-Glutamate + 2 H+ + Carbamoylphosphate  (cytosol)
   Genes: haxi:HAALTHF_04080n or pspu:NA29_11480 or pspu:NA29_11470

14. ASPCARBTRANS-RXN (rxn35448_c), EC 2.1.3.2
   L-Aspartate + Carbamoylphosphate -> Phosphate + H+ + N-Carbamoyl-L-aspartate  (cytosol)
   Genes: pspu:NA29_00570 or pspu:NA29_10965

15. Dihydroorotase (rxn35449_c), EC 3.5.2.3
   N-Carbamoyl-L-aspartate + H+ <-> H2O + S-Dihydroorotate  (cytosol)
   Genes: pspu:NA29_00565 or pspu:NA29_11895 or pspu:NA29_08775

16. (S)-dihydroorotate:quinone oxidoreductase (rxn31423_c), EC 1.3.5.2
   S-Dihydroorotate + Chinone <-> Orotate + Quinol  (cytosol)
   Genes: pspu:NA29_18400

17. (S)-Dihydroorotate:Nad+ Oxidoreductase (rxn01361_c), EC 1.3.1.14, 1.3.3.2
   NAD + S-Dihydroorotate <-> NADH + H+ + Orotate  (cytosol)
   Genes: dpm:FNV33_07795 or pspu:NA29_20000

18. OPRT (rxn38243_c), EC 2.4.2.10
   Orotidylic acid + PPi + H+ <-> PRPP + Orotate  (cytosol)
   Genes: pspu:NA29_03120

19. Beta-ureidopropionase (rxn33392_c), EC 3.5.1.6
   3-Ureidopropanoate + H2O + 2 H+ -> beta-Alanine + CO2 + NH3  (cytosol)
   Genes: pspu:NA29_20005 or rbn:RBXJA2T_00395 or pspu:NA29_04865 or rge:RGE_10000 or pspu:NA29_07435 or pspu:NA29_16370 or tfr:BR63_15845

20. 3-Ureidoisobutyrate amidohydrolase (rxn15490_c), EC 3.5.1.6
   3-Ureidoisobutyrate + H2O + 2 H+ -> L-3-Amino-isobutyrate + CO2 + NH3  (cytosol)
   Genes: pspu:NA29_20005 or rbn:RBXJA2T_00395 or pspu:NA29_04865 or rge:RGE_10000 or pspu:NA29_07435 or pspu:NA29_16370 or tfr:BR63_15845

21. Udpglucose Pyrophosphohydrolase (rxn29978_c), EC 3.6.1.45, 3.6.1.8, 3.6.1.9
   H2O + UDP-glucose -> 2 H+ + Glucose-1-phosphate + UMP  (cytosol)
   Genes: hco:LOKO_01610

22. Cytidine-5'-Monophosphate Phosphoribohydrolase (rxn15049_c), EC 3.2.2.10
   H2O + CMP <-> Cytosine + alpha-D-Ribose 5-phosphate  (cytosol)
   Genes: mec:Q7C_2179 or cola:DBO93_11300

23. Cytosine aminohydrolase (rxn00717_c), EC 3.5.4.1
   Cytosine + H2O + H+ -> Uracil + NH3  (cytosol)
   Genes: pspu:NA29_15415 or pspu:NA29_15440 or pspu:NA29_00115

24. 3-Hydroxypropionate:Nadp+ Oxidoreductase (rxn16149_c), EC 1.1.1.-, 1.1.1.298
   Hydracrylic acid + NADP <-> NADPH + H+ + 3-Oxopropanoate  (cytosol)
   Genes: cig:E7741_02650 or gba:J421_2815 or amyy:YIM_04140 or pspu:NA29_19550

25. ATP:UDP phosphotransferase (rxn33550_c), EC 2.7.4.6
   ATP + UDP <-> ADP + UTP  (cytosol)
   Genes: pspu:NA29_18580

26. CTP aminohydrolase (rxn00407_c), EC 3.5.4.13
   H2O + CTP + H+ <-> NH3 + UTP  (cytosol)
   Genes: pspu:NA29_21705

27. CTP synthase (rxn33242_c), EC 6.3.4.2
   H2O + ATP + L-Glutamine + UTP -> ADP + Phosphate + L-Glutamate + CTP + 2 H+  (cytosol)
   Genes: pspu:NA29_19365 or hhm:BN341_18130

28. Ctp Diphosphohydrolase (Diphosphate-Forming) (rxn00367_c), EC 3.6.1.-, 3.6.1.65, 3.6.1.8
   CTP + H2O -> PPi + CMP + 2 H+  (cytosol)
   Genes: hco:LOKO_01610

29. ATP:CDP phosphotransferase (rxn32981_c), EC 2.7.4.6
   ATP + CDP <-> ADP + CTP  (cytosol)
   Genes: pspu:NA29_18580

30. Utp:Ammonia Ligase (Adp-Forming) (rxn32058_c), EC 6.3.4.2
   ATP + NH3 + UTP -> ADP + Phosphate + CTP + 2 H+  (cytosol)
   Genes: pspu:NA29_19365 or hhm:BN341_18130

31. Uridine triphosphate pyrophosphohydrolase (rxn00463_c), EC 3.6.1.19, 3.6.1.8
   H2O + UTP -> PPi + 2 H+ + UMP  (cytosol)
   Genes: hco:LOKO_01610

32. Atp:2'-Deoxy-5-Hydroxymethylcytidine-5'-Diphosphate Phosphotransferase (rxn00107_c), EC 2.7.4.6
   2'-Deoxy-5-hydroxymethylcytidine-5'-diphosphate + ATP <-> 2'-Deoxy-5-hydroxymethylcytidine-5'-triphosphate + ADP  (cytosol)
   Genes: pspu:NA29_18580

33. Ureidoacrylate Amidohydrolase (rxn16826_c), EC 3.5.1.110
   (2Z)-3-(carbamoylamino)prop-2-enoate + H2O -> (2Z)-3-aminoprop-2-enoate + H+ + Carbamate  (cytosol)
   Genes: rgi:RGI145_17080 or pspu:NA29_12025 or pri:PRIO_2645

34. Cytidylate Kinase (rxn27766_c), EC 2.7.4.14, 2.7.4.25
   ATP + CMP + H+ <-> ADP + CDP  (cytosol)
   Genes: pspu:NA29_21935

35. 2'-Deoxycytidine diphosphate:oxidized-thioredoxin 2'-oxidoreductase (rxn30430_c), EC 1.17.4.1
   CDP + trdrd <-> dCDP + H2O + trdox  (cytosol)
   Genes: pspu:NA29_01195 or pspu:NA29_01185 or pspu:NA29_16310

36. Dcdp Phosphotransferase (rxn32308_c), EC 2.7.4.6
   ATP + dCDP <-> ADP + dCTP  (cytosol)
   Genes: pspu:NA29_18580

37. Dctp Deaminase (rxn32567_c), EC 3.5.4.13
   dCTP + H2O + H+ <-> NH3 + dUTP  (cytosol)
   Genes: pspu:NA29_21705

38. Dutp Pyrophosphatase (rxn32257_c), EC 3.6.1.19, 3.6.1.23
   dUTP + H2O -> dUMP + PPi + 2 H+  (cytosol)
   Genes: pbq:C3V37_07720 or pspu:NA29_24060 or pspu:NA29_13100 or gct:GC56T3_0826

39. 5'-Nucleotidase (Dump) (rxn29956_c), EC 3.1.3.5
   H2O + dUMP -> Deoxyuridine + Phosphate  (cytosol)
   Genes: sva:SVA_2528 or hip:CGSHiEE_04680 or pspu:NA29_18615 or pspu:NA29_08600 or bih:BIP78_1623

40. Deoxycytidine aminohydrolase (rxn01800_c), EC 3.5.4.14, 3.5.4.5
   H2O + H+ + Deoxycytidine <-> NH3 + Deoxyuridine  (cytosol)
   Genes: dau:Daud_2046

41. 5,10-Methylenetetrahydrofolate:dUMP C-methyltransferase (rxn32556_c), EC 2.1.1.45
   5-10-Methylenetetrahydrofolate + dUMP -> dTMP + Dihydrofolate  (cytosol)
   Genes: pspu:NA29_19775

42. 5'-nucleotidase (dTMP) (rxn29955_c), EC 3.1.3.35, 3.1.3.5
   dTMP + H2O -> Thymidine + Phosphate  (cytosol)
   Genes: sva:SVA_2528 or hip:CGSHiEE_04680 or pspu:NA29_18615 or pspu:NA29_08600 or bih:BIP78_1623

43. Thymidylate Kinase (rxn33672_c), EC 2.7.4.12, 2.7.4.13, 2.7.4.9
   ATP + H+ + dTMP <-> ADP + dTDP  (cytosol)
   Genes: pspu:NA29_14695

44. Dtdp Phosphotransferase (rxn32898_c), EC 2.7.4.6
   dTDP + ATP <-> ADP + TTP  (cytosol)
   Genes: pspu:NA29_18580

45. ATP:dUMP phosphotransferase (rxn30447_c), EC 2.7.4.4, 2.7.4.9
   ATP + H+ + dUMP <-> ADP + dUDP  (cytosol)
   Genes: pspu:NA29_14695

46. 2'-Deoxyuridine 5'-diphosphate:oxidized-thioredoxin (rxn30431_c), EC 1.17.4.1
   UDP + trdrd <-> dUDP + H2O + trdox  (cytosol)
   Genes: pspu:NA29_01195 or pspu:NA29_01185 or pspu:NA29_16310

47. Dudp Phosphotransferase (rxn33340_c), EC 2.7.4.6
   ATP + dUDP <-> ADP + dUTP  (cytosol)
   Genes: pspu:NA29_18580

48. Thioredoxin Reductase (Nadph) (rxn32758_c), EC 1.6.4.5, 1.8.1.9
   NADPH + H+ + trdox <-> NADP + trdrd  (cytosol)
   Genes: kyr:CVV65_05200 or pspu:NA29_21565 or miu:ABE85_23390 or chy:CHY_0560 or hlr:HALLA_16110 or rhq:IM25_10240

49. dCTP nucleotidohydrolase (rxn01222_c), EC 3.6.1.12, 3.6.1.65, 3.6.1.9
   dCTP + H2O -> PPi + 2 H+ + dCMP  (cytosol)
   Genes: pfl:PFL_3843

50. 5'-Nucleotidase (Dcmp) (rxn29952_c), EC 3.1.3.-, 3.1.3.5
   dCMP + H2O -> Deoxycytidine + Phosphate  (cytosol)
   Genes: sva:SVA_2528 or hip:CGSHiEE_04680 or pspu:NA29_18615 or pspu:NA29_08600 or bih:BIP78_1623

51. Cytidylate Kinase (rxn28376_c), EC 2.7.4.14, 2.7.4.25
   ATP + H+ + dCMP <-> ADP + dCDP  (cytosol)
   Genes: pspu:NA29_21935

52. dCDP nucleotidohydrolase (rxn01221_c), EC 3.6.1.12, 3.6.1.6
   H2O + dCDP -> Phosphate + 2 H+ + dCMP  (cytosol)
   Genes: pfl:PFL_3843

53. ODCase (rxn38244_c), EC 4.1.1.23
   H+ + Orotidylic acid -> CO2 + UMP  (cytosol)
   Genes: pspu:NA29_01075

Genes: pspu:NA29_15415, pspu:NA29_15440, pspu:NA29_00115, pbq:C3V37_07720, pspu:NA29_24060, pspu:NA29_13100, gct:GC56T3_0826, sva:SVA_2528, hip:CGSHiEE_04680, pspu:NA29_18615, pspu:NA29_08600, bih:BIP78_1623, pspu:NA29_18400, pspu:NA29_00565, pspu:NA29_11895, pspu:NA29_08775, pspu:NA29_21705, bug:BC1001_2018, azo:azo1943, kyr:CVV65_05200, pspu:NA29_21565, miu:ABE85_23390, chy:CHY_0560, hlr:HALLA_16110, rhq:IM25_10240, haxi:HAALTHF_04080n, pspu:NA29_11480, pspu:NA29_11470, dpm:FNV33_07795, pspu:NA29_20000, pspu:NA29_01195, pspu:NA29_01185, pspu:NA29_16310, pspu:NA29_20005, rbn:RBXJA2T_00395, pspu:NA29_04865, rge:RGE_10000, pspu:NA29_07435, pspu:NA29_16370, tfr:BR63_15845, pspu:NA29_19365, hhm:BN341_18130, hco:LOKO_01610, mec:Q7C_2179, cola:DBO93_11300, pspu:NA29_16205, pspu:NA29_24245, pspu:NA29_11680, cig:E7741_02650, gba:J421_2815, amyy:YIM_04140, pspu:NA29_19550, pspu:NA29_18580, pspu:NA29_00570, pspu:NA29_10965, pspu:NA29_19775, pspu:NA29_03120, rgi:RGI145_17080, pspu:NA29_12025, pri:PRIO_2645, pspu:NA29_17395, pspu:NA29_21935, dau:Daud_2046, pspu:NA29_23510, pspu:NA29_01075, pspu:NA29_14695, pfl:PFL_3843